Guanine degradation in Paragemmobacter aquarius

Class: Purine metabolism. Proteins placed by automatic annotation (unreviewed entries).

Sub-pathway: xanthine from guanine
Step 1 of 1: guanine deaminase (EC 3.5.4.3). Genes: guaD (HYN69_12040, A0A2S0UMV1)
  guanine + H2O + H(+) = xanthine + NH4(+) [RHEA:14665]
